Galactose metabolism in Lachnospiraceae nov ERR2230114
Subsystem of AGORA2 Lachnospiraceae nov ERR2230114, a genome-scale metabolic model of Lachnospiraceae nov ERR2230114, version 2.01. It holds 4 reactions and 5 genes.
Reactions are grouped by the subsystem they have in other AGORA2 strains.

1. b-galactosidase, EC 3.2.1.23
   H2O + Lactose → D-Galactose + D-glucose  (cytoplasm)
   Genes: ERR2230114.contigs.RAST.CDS.2222

2. Galactokinase, EC 2.7.1.6
   ATP + D-Galactose → ADP + D-galactopyranose 1-phosphate + H+  (cytoplasm)
   Genes: ERR2230114.contigs.RAST.CDS.508

3. Galactose-1-Phosphate Uridylyltransferase, EC 2.7.7.10, 2.7.7.64
   D-galactopyranose 1-phosphate + H+ + UTP ⇌ Diphosphate + UDP-D-galactose(2-)  (cytoplasm)
   Genes: ERR2230114.contigs.RAST.CDS.506

4. UDPglucose 4-Epimerase, EC 5.1.3.2
   UDPglucose ⇌ UDP-D-galactose(2-)  (cytoplasm)
   Genes: ERR2230114.contigs.RAST.CDS.2369 or ERR2230114.contigs.RAST.CDS.507

Genes: ERR2230114.contigs.RAST.CDS.508, ERR2230114.contigs.RAST.CDS.506, ERR2230114.contigs.RAST.CDS.2222, ERR2230114.contigs.RAST.CDS.2369, ERR2230114.contigs.RAST.CDS.507